Organism: Pseudonocardia bannensis. Proteins placed by automatic annotation (unreviewed entries).

Other members. Genes: fahA (HF519_02040, A0A848DCR8)

Pathway: L-phenylalanine degradation (amino-acid degradation) in Pseudonocardia bannensis.
